MapMan bin: Protein modification > glycosylation > C-linked glycosylation
Species: Lonicera japonica
Database: MapMan bin assignment (PLAZA 5.0)
Identifier: 18.1.3
Parent bin: Protein modification > glycosylation
Child terms with annotated genes: Protein modification > glycosylation > C-linked glycosylation > C-glucosyltransferase (CGT) (2)

Protein modification > glycosylation > C-linked glycosylation > C-glucosyltransferase (CGT) (2):
- Lj4C115T12
- Lj4C115T14
